EMBL GEMs Treponema pallidum subsp pallidum str Sea 81 4: Alternate Carbon Metabolism
Organism: Treponema pallidum subsp pallidum str Sea 81 4
22 reactions and 15 genes.
The model file names no subsystems; reactions are grouped by the subsystem or pathway that their identifiers have in BiGG, VMH, KEGG or MetaCyc, so a group may be only a fragment of its pathway.

1. N-Acetylneuraminate lyase (ACNML), EC 4.1.3.3
   N-Acetylneuraminate → N-Acetyl-D-mannosamine + Pyruvate  (cytosol)

2. N-acetyl-D-mannosamine kinase (AMANK), EC 2.7.1.60
   N-Acetyl-D-mannosamine + ATP → N-Acetyl-D-mannosamine 6-phosphate + ADP + H+  (cytosol)
   Genes: WP_013945224.1

3. N-acetylmannosamine 6-phosphate epimerase (AMANAPEr), EC 5.1.3.9
   N-Acetyl-D-mannosamine 6-phosphate ⇌ N-Acetyl-D-glucosamine 6-phosphate  (cytosol)

4. L-fucose isomerase (ARABDI), EC 5.3.1.3
   D Arabinose ⇌ D-Ribulose  (cytosol)
   Genes: WP_010881776.1

5. 3,5-cyclic-nucleotide phosphodiesterase (CDGUNPD)
   H2O + Cyclic diguanosine monophosphate → H+ + 5-Phosphoguanylyl(3->5)guanosine  (cytosol)
   Genes: WP_010881968.1 or WP_010882209.1 or WP_010882320.1 or WP_025267616.1

6. Fructose-1-phosphate kinase (FRUK), EC 2.7.1.56
   ATP + D-Fructose 1-phosphate → ADP + D-Fructose 1,6-bisphosphate + H+  (cytosol)

7. Glycerol-3-phosphate dehydrogenase (NADP) (G3PD2), EC 1.1.1.94
   Glycerol 3-phosphate + NADP+ ⇌ Dihydroxyacetone phosphate + H+ + NADPH  (cytosol)
   Genes: WP_010882453.1

8. Galactokinase (GALKr), EC 2.7.1.6
   ATP + D-Galactose ⇌ ADP + Alpha-D-Galactose 1-phosphate + H+  (cytosol)
   Genes: WP_010881866.1

9. UDPglucose--hexose-1-phosphate uridylyltransferase (UGLT), EC 2.7.7.12
   Alpha-D-Galactose 1-phosphate + UDPglucose ⇌ D-Glucose 1-phosphate + UDPgalactose  (cytosol)

10. Phosphoglucomutase (PGMT), EC 5.4.2.5
   D-Glucose 1-phosphate ⇌ D-Glucose 6-phosphate  (cytosol)

11. Alpha,alpha-trehalose-phosphate synthase (UDP-forming) (TRE6PS), EC 2.4.1.15
   D-Glucose 6-phosphate + UDPglucose → H+ + Alpha,alpha'-Trehalose 6-phosphate + UDP  (cytosol)

12. UDPglucose 4-epimerase (UDPG4E), EC 5.1.3.2
   UDPglucose ⇌ UDPgalactose  (cytosol)

13. Hexokinase (D-mannose:ATP) (HEX4), EC 2.7.1.7
   ATP + D-Mannose → ADP + H+ + D-Mannose 6-phosphate  (cytosol)
   Genes: WP_010881954.1

14. Phosphomannomutase (PMANM), EC 5.4.2.8
   D-Mannose 1-phosphate ⇌ D-Mannose 6-phosphate  (cytosol)
   Genes: WP_010882087.1

15. Hexokinase (D-fructose:ATP) (HEX7), EC 2.7.1.4
   ATP + D-Fructose → ADP + D-Fructose 6-phosphate + H+  (cytosol)
   Genes: WP_010881954.1

16. Phosphoglycolate phosphatase (PGLYCP), EC 3.1.3.18
   2-Phosphoglycolate + H2O → Glycolate + Phosphate  (cytosol)
   Genes: WP_013945063.1 or WP_014342481.1

17. Pyruvate synthase (POR3b)
   2-Oxobutanoate + CoA + Ferredoxin (oxidized form 4:2) ⇌ CO2 + H+ + Propanoyl-CoA + Ferredoxin (reduced form 4:2)  (cytosol)

18. Phosphate acetyltransferase (PTA2), EC 2.3.1.8
   Phosphate + Propanoyl-CoA → CoA + Propanoyl phosphate  (cytosol)
   Genes: WP_010881543.1

19. Propionate kinase (PPAKr), EC 2.7.2.15
   ADP + Propanoyl phosphate ⇌ ATP + Propionate (n-C3:0)  (cytosol)
   Genes: WP_010881925.1

20. Phosphopentomutase 2 (deoxyribose) (PPM2), EC 5.4.2.7
   2-Deoxy-D-ribose 1-phosphate ⇌ 2-Deoxy-D-ribose 5-phosphate  (cytosol)

21. Deoxyribose-phosphate aldolase (DRPA), EC 4.1.2.4
   2-Deoxy-D-ribose 5-phosphate → Acetaldehyde + Glyceraldehyde 3-phosphate  (cytosol)
   Genes: WP_010881713.1

22. Ribokinase (RBK), EC 2.7.1.15
   ATP + D-Ribose → ADP + H+ + Alpha-D-Ribose 5-phosphate  (cytosol)